Cellular respiration > oxidative phosphorylation > ATP synthase complex > peripheral MF1 subcomplex
Brassica napus, MapMan bin assignment (PLAZA 5.0)

Identifier: 2.4.6.2
Parent bin: Cellular respiration > oxidative phosphorylation > ATP synthase complex
Child terms with annotated genes: Cellular respiration > oxidative phosphorylation > ATP synthase complex > peripheral MF1 subcomplex > subunit alpha (2); Cellular respiration > oxidative phosphorylation > ATP synthase complex > peripheral MF1 subcomplex > subunit beta (10); Cellular respiration > oxidative phosphorylation > ATP synthase complex > peripheral MF1 subcomplex > subunit gamma (6); Cellular respiration > oxidative phosphorylation > ATP synthase complex > peripheral MF1 subcomplex > subunit delta/OSCP (6); Cellular respiration > oxidative phosphorylation > ATP synthase complex > peripheral MF1 subcomplex > subunit delta_ (6); Cellular respiration > oxidative phosphorylation > ATP synthase complex > peripheral MF1 subcomplex > subunit epsilon (8)

Cellular respiration > oxidative phosphorylation > ATP synthase complex > peripheral MF1 subcomplex > subunit alpha (2):
- C04p19640
- BNapus_Darmor_BZH_scaffold_234p00150

Cellular respiration > oxidative phosphorylation > ATP synthase complex > peripheral MF1 subcomplex > subunit beta (10):
A03p04050, A03p04060, A10p28070, A10p28080, C02p03700, C02p03710, C03p04500, C03p04510, C09p68270, C09p68280

Cellular respiration > oxidative phosphorylation > ATP synthase complex > peripheral MF1 subcomplex > subunit gamma (6):
A03p18380 C04p16450 C04p62560 A04p25420 C03p21450 A05p12580

Cellular respiration > oxidative phosphorylation > ATP synthase complex > peripheral MF1 subcomplex > subunit delta/OSCP (6):
A02p01940, A03p05990, A10p24800, C02p06160, C03p07030, C09p63620

Cellular respiration > oxidative phosphorylation > ATP synthase complex > peripheral MF1 subcomplex > subunit delta_ (6):
- A02p30670
- A06p45350
- A09p22760
- C02p48210
- C07p30660
- C09p29240

Cellular respiration > oxidative phosphorylation > ATP synthase complex > peripheral MF1 subcomplex > subunit epsilon (8):
A05p19470, C06p25410, C02p10320, A08p02600, A01p33680, C01p43050, C06p13180, C02p45000
